Oxidative phosphorylation in Ferrimonas aestuarii

Class: Energy metabolism. Proteins placed by automatic annotation (unreviewed entries).

Member: cytochrome-c oxidase (EC 7.1.1.9). Genes: ctaD (FCL42_08575, A0A4U1BQI2), ccoN (FCL42_04035, A0A4U1BRP0), ctaD (FCL42_16365, A0A4V5NYB3)
  4 Fe(II)-[cytochrome c] + O2 + 8 H(+)(in) = 4 Fe(III)-[cytochrome c] + 2 H2O + 4 H(+)(out) [RHEA:11436]
Other members. Genes: ccoP (FCL42_04020, A0A4U1BQY3)
